Peptidoglycan biosynthesis in Bifidobacterium oedipodis

Class: Cell wall biogenesis. Proteins placed by automatic annotation (unreviewed entries).

Member: D-alanine--D-alanine ligase (EC 6.3.2.4). Genes: ddl (G1C95_1693, A0A7Y0EQC7)
  2 D-alanine + ATP = D-alanyl-D-alanine + ADP + phosphate + H(+) [RHEA:11224]
Member: UDP-N-acetylmuramate dehydrogenase (EC 1.3.1.98). Genes: murB (G1C95_1818, A0A7Y0ESP7)
  UDP-N-acetyl-alpha-D-muramate + NADP(+) = UDP-N-acetyl-3-O-(1-carboxyvinyl)-alpha-D-glucosamine + NADPH + H(+) [RHEA:12248]
Member: glutamate racemase (EC 5.1.1.3). Genes: murI (G1C95_0074, A0A7Y0EMB4)
  L-glutamate = D-glutamate [RHEA:12813]
Member: UDP-N-acetylmuramoyl-L-alanine--D-glutamate ligase (EC 6.3.2.9). Genes: murD (G1C95_0136, A0A7Y0EPM9)
  UDP-N-acetyl-alpha-D-muramoyl-L-alanine + D-glutamate + ATP = UDP-N-acetyl-alpha-D-muramoyl-L-alanyl-D-glutamate + ADP + phosphate + H(+) [RHEA:16429]
Member: UDP-N-acetylglucosamine 1-carboxyvinyltransferase (EC 2.5.1.7). Genes: murA (G1C95_2244, A0A7Y0HTF5)
  phosphoenolpyruvate + UDP-N-acetyl-alpha-D-glucosamine = UDP-N-acetyl-3-O-(1-carboxyvinyl)-alpha-D-glucosamine + phosphate [RHEA:18681]
Member: UDP-N-acetylmuramate--L-alanine ligase (EC 6.3.2.8). Genes: murC (G1C95_0139, A0A7Y0EMG1)
  UDP-N-acetyl-alpha-D-muramate + L-alanine + ATP = UDP-N-acetyl-alpha-D-muramoyl-L-alanine + ADP + phosphate + H(+) [RHEA:23372]
Member: UDP-N-acetylmuramoyl-tripeptide--D-alanyl-D-alanine ligase (EC 6.3.2.10). Genes: murF (G1C95_0134, A0A7Y0EMF4)
  D-alanyl-D-alanine + UDP-N-acetyl-alpha-D-muramoyl-L-alanyl-gamma-D-glutamyl-meso-2,6-diaminopimelate + ATP = UDP-N-acetyl-alpha-D-muramoyl-L-alanyl-gamma-D-glutamyl-meso-2,6-diaminopimeloyl-D-alanyl-D-alanine + ADP + phosphate + H(+) [RHEA:28374]
Member: phospho-N-acetylmuramoyl-pentapeptide-transferase (EC 2.7.8.13). Genes: mraY (G1C95_0135, A0A7Y0EMF2)
  UDP-N-acetyl-alpha-D-muramoyl-L-alanyl-gamma-D-glutamyl-meso-2,6-diaminopimeloyl-D-alanyl-D-alanine + di-trans,octa-cis-undecaprenyl phosphate = di-trans,octa-cis-undecaprenyl diphospho-N-acetyl-alpha-D-muramoyl-L-alanyl-D-glutamyl-meso-2,6-diaminopimeloyl-D-alanyl-D-alanine + UMP [RHEA:28386]
Member: undecaprenyldiphospho-muramoylpentapeptide beta-N-acetylglucosaminyltransferase (EC 2.4.1.227). Genes: murG (G1C95_0138, A0A7Y0EN65)
  di-trans,octa-cis-undecaprenyl diphospho-N-acetyl-alpha-D-muramoyl-L-alanyl-D-glutamyl-meso-2,6-diaminopimeloyl-D-alanyl-D-alanine + UDP-N-acetyl-alpha-D-glucosamine = di-trans,octa-cis-undecaprenyl diphospho-[N-acetyl-alpha-D-glucosaminyl-(1->4)]-N-acetyl-alpha-D-muramoyl-L-alanyl-D-glutamyl-meso-2,6-diaminopimeloyl-D-alanyl-D-alanine + UDP + H(+) [RHEA:31227]
Member: lipid II isoglutaminyl synthase (glutamine-hydrolyzing) (EC 6.3.5.13); glutaminase (EC 3.5.1.2). Genes: gatD (G1C95_0555, A0A7Y0ENA2)
  beta-D-GlcNAc-(1->4)-Mur2Ac(oyl-L-Ala-gamma-D-Glu-L-Lys-D-Ala-D-Ala)-di-trans,octa-cis-undecaprenyl diphosphate + L-glutamine + ATP + H2O = beta-D-GlcNAc-(1->4)-Mur2Ac(oyl-L-Ala-D-isoglutaminyl-L-Lys-D-Ala-D-Ala)-di-trans,octa-cis-undecaprenyl diphosphate + L-glutamate + ADP + phosphate + H(+) [RHEA:57928]
  L-glutamine + H2O = L-glutamate + NH4(+) [RHEA:15889]
Member: lipid II isoglutaminyl synthase (glutamine-hydrolyzing) (EC 6.3.5.13). Genes: murT (G1C95_0556, A0A7Y0EQB5)
  beta-D-GlcNAc-(1->4)-Mur2Ac(oyl-L-Ala-gamma-D-Glu-L-Lys-D-Ala-D-Ala)-di-trans,octa-cis-undecaprenyl diphosphate + L-glutamine + ATP + H2O = beta-D-GlcNAc-(1->4)-Mur2Ac(oyl-L-Ala-D-isoglutaminyl-L-Lys-D-Ala-D-Ala)-di-trans,octa-cis-undecaprenyl diphosphate + L-glutamate + ADP + phosphate + H(+) [RHEA:57928]
  beta-D-GlcNAc-(1->4)-Mur2Ac(oyl-L-Ala-gamma-D-Glu-L-Lys-D-Ala-D-Ala)-di-trans,octa-cis-undecaprenyl diphosphate + ATP = beta-D-GlcNAc-(1->4)-Mur2Ac(oyl-L-Ala-gamma-D-O-P-Glu-L-Lys-D-Ala-D-Ala)-di-trans,octa-cis-undecaprenyl diphosphate + ADP [RHEA:59488]
  beta-D-GlcNAc-(1->4)-Mur2Ac(oyl-L-Ala-gamma-D-O-P-Glu-L-Lys-D-Ala-D-Ala)-di-trans,octa-cis-undecaprenyl diphosphate + NH4(+) = beta-D-GlcNAc-(1->4)-Mur2Ac(oyl-L-Ala-D-isoglutaminyl-L-Lys-D-Ala-D-Ala)-di-trans,octa-cis-undecaprenyl diphosphate + phosphate + H(+) [RHEA:57932]
Other members. Genes: G1C95_0418 (A0A7Y0EMY1), G1C95_2180 (A0A7Y0ERB4)
